Degradation of flavonoids - Microbacterium sediminis
KEGG pathway msed00946
Organism: Microbacterium sediminis (Prokaryotes > Bacteria > Actinomycetota > Microbacterium)
Derived from the reference map by orthology, which does not show that the pathway is active here.
Class: Metabolism > Biosynthesis of other secondary metabolites

Reactions
Daidzin => Daidzein. Daidzin + H2O <=> Daidzein + beta-D-Glucose (R13051, EC 3.2.1.21). Catalysed by beta-glucosidase: E3O41_08705, E3O41_08710; beta-glucosidase: E3O41_01380.
Genistin => Genistein. Genistin + H2O <=> Genistein + beta-D-Glucose (R13052, EC 3.2.1.21). Catalysed by beta-glucosidase: E3O41_08705, E3O41_08710; beta-glucosidase: E3O41_01380.
Isoquercitrin => Quercetin. Isoquercitrin + H2O <=> Quercetin + beta-D-Glucose (R13065, EC 3.2.1.21). Catalysed by beta-glucosidase: E3O41_08705, E3O41_08710; beta-glucosidase: E3O41_01380.
Naringenin 7-O-beta-D-glucoside => Naringenin. Naringenin 7-O-beta-D-glucoside + H2O <=> Naringenin + beta-D-Glucose (R13081, EC 3.2.1.21). Catalysed by beta-glucosidase: E3O41_08705, E3O41_08710; beta-glucosidase: E3O41_01380.
